Organism: Homo sapiens

Components:
ATP6V1G1 (V-type proton ATPase subunit G 1, UniProt O75348)
ATP6AP2 (Renin receptor, UniProt O75787)
ATP6V1G2 (V-type proton ATPase subunit G 2, UniProt O95670)
ATP6V1B1 (V-type proton ATPase subunit B, kidney isoform, UniProt P15313)
ATP6V1B2 (V-type proton ATPase subunit B, brain isoform, UniProt P21281)
ATP6V1C1 (V-type proton ATPase subunit C 1, UniProt P21283)
ATP6V0C (V-type proton ATPase 16 kDa proteolipid subunit c, UniProt P27449)
ATP6V1E1 (V-type proton ATPase subunit E 1, UniProt P36543)
ATP6V1A (V-type proton ATPase catalytic subunit A, UniProt P38606)
ATP6V0D1 (V-type proton ATPase subunit d 1, UniProt P61421)
SLC14A1 (Urea transporter 1, UniProt Q13336)
TCIRG1 (V-type proton ATPase 116 kDa subunit a 3, UniProt Q13488)
ATP6AP1 (V-type proton ATPase subunit S1, UniProt Q15904)
ATP6V1F (V-type proton ATPase subunit F, UniProt Q16864)
VMA21 (Vacuolar ATPase assembly integral membrane protein VMA21, UniProt Q3ZAQ7)
CYBRD1 (Plasma membrane ascorbate-dependent reductase CYBRD1, UniProt Q53TN4)
KIAA2013 (Uncharacterized protein KIAA2013, UniProt Q8IYS2)
VMA12 (Vacuolar ATPase assembly protein VMA12, UniProt Q8N511)
ATP6V0D2 (V-type proton ATPase subunit d 2, UniProt Q8N8Y2)
ATP6V1C2 (V-type proton ATPase subunit C 2, UniProt Q8NEY4)
NCOA7 (Nuclear receptor coactivator 7, UniProt Q8NI08)
ATP6V0A1 (V-type proton ATPase 116 kDa subunit a 1, UniProt Q93050)
ATP6V1E2 (V-type proton ATPase subunit E 2, UniProt Q96A05)
VMA22 (Vacuolar ATPase assembly protein VMA22, UniProt Q96NT0)
SERINC2 (Serine incorporator 2, UniProt Q96SA4)
ATP6V0A4 (V-type proton ATPase 116 kDa subunit a 4, UniProt Q9HBG4)
TBC1D24 (TBC1 domain family member 24, UniProt Q9ULP9)
DMXL1 (DmX-like protein 1, UniProt Q9Y485)
ATP6V0A2 (V-type proton ATPase 116 kDa subunit a 2, UniProt Q9Y487)
WDR7 (WD repeat-containing protein 7, UniProt Q9Y4E6)
ATP6V1D (V-type proton ATPase subunit D, UniProt Q9Y5K8)

hu.MAP: huMAP3_10516.1
Evidence: machine learning method evidence used in automatic assertion (ECO:0008004)

Complex: Predicted complex ATP6AP1-ATP6AP2-ATP6V0A1-ATP6V0A2 and others
Complex Portal accession: CPX-15820